# Fructose and mannose metabolism - Pogona vitticeps (central bearded dragon)
KEGG pathway pvt00051
Organism: Pogona vitticeps (central bearded dragon) (Eukaryotes > Animals > Reptiles > Squamata)
The steps and any description are KEGG's general ones. This genome's genes are matched to them by orthology.
Class: Metabolism > Carbohydrate metabolism

[GDP-Man biosynthesis, Man => GDP-Man (module M01015, complete in this genome)]
Step 1: D-Mannose => D-Mannose 6-phosphate. ATP + D-Mannose <=> ADP + D-Mannose 6-phosphate (R01326, EC 2.7.1.1). Catalysed by hexokinase: 110072091, HK3 (110077609), 110086784, 110086798.
Step 2: D-Mannose 6-phosphate <=> D-Mannose 1-phosphate (R01818, EC 5.4.2.8). Catalysed by phosphomannomutase: PMM1 (110076055), PMM2 (110087144).
Step 3: D-Mannose 1-phosphate => GDP-mannose. GTP + D-Mannose 1-phosphate <=> Diphosphate + GDP-mannose (R00885, EC 2.7.7.13). Catalysed by mannose-1-phosphate guanylyltransferase: GMPPB (110076971), GMPPA (110078211).

[GDP-L-Fuc biosynthesis, GDP-Man => GDP-L-Fuc (module M01016, complete in this genome)]
Step 1: GDP-mannose => GDP-4-dehydro-6-deoxy-D-mannose. GDP-mannose <=> GDP-4-dehydro-6-deoxy-D-mannose + H2O (R00888, EC 4.2.1.47). Catalysed by GDPmannose 4,6-dehydratase: GMDS (110077101).
Step 2: GDP-4-dehydro-6-deoxy-D-mannose => GDP-L-fucose. GDP-L-fucose + NADP+ <=> GDP-4-dehydro-6-deoxy-D-mannose + NADPH + H+ (R05692, EC 1.1.1.271). Catalysed by GDP-L-fucose synthase: GFUS (110089064).

[Further reactions]
* D-Fructose 6-phosphate <=> D-Mannose 6-phosphate. D-Mannose 6-phosphate <=> D-Fructose 6-phosphate (R00772, EC 5.3.1.8). Catalysed by mannose-6-phosphate isomerase: MPI (110090526).
* D-Fructose => D-Fructose 6-phosphate. ATP + D-Fructose <=> ADP + D-Fructose 6-phosphate (R00760, EC 2.7.1.1). Catalysed by hexokinase: 110072091, HK3, 110086784, 110086798.
* D-Fructose 6-phosphate => D-Fructose 1,6-bisphosphate. ATP + D-Fructose 6-phosphate <=> ADP + D-Fructose 1,6-bisphosphate (R00756, EC 2.7.1.11). Catalysed by 6-phosphofructokinase 1: PFKM (110071755), PFKP (110071886), PFKL (110075821).
* D-Fructose 1,6-bisphosphate => D-Fructose 6-phosphate. D-Fructose 1,6-bisphosphate + H2O <=> D-Fructose 6-phosphate + Orthophosphate (R00762, EC 3.1.3.11). Catalysed by fructose-1,6-bisphosphatase I: 110085542, 110085547.
* D-Fructose 1,6-bisphosphate <=> D-Glyceraldehyde 3-phosphate. D-Fructose 1,6-bisphosphate <=> Glycerone phosphate + D-Glyceraldehyde 3-phosphate (R01068, EC 4.1.2.13). Catalysed by fructose-bisphosphate aldolase, class I: ALDOB (110077747), ALDOA (110081773), ALDOC (110084288).
* D-Glyceraldehyde 3-phosphate <=> Glycerone phosphate (R01015, EC 5.3.1.1). Catalysed by triosephosphate isomerase (TIM): TPI1 (110084658).
* beta-D-Fructose 2,6-bisphosphate => D-Fructose 6-phosphate. beta-D-Fructose 2,6-bisphosphate + H2O <=> D-Fructose 6-phosphate + Orthophosphate (R00763, EC 3.1.3.46). Catalysed by 6-phosphofructo-2-kinase / fructose-2,6-biphosphatase 3: PFKFB3 (110088969); fructose-2,6-bisphosphatase: TIGAR (110087505); 6-phosphofructo-2-kinase / fructose-2,6-biphosphatase 1: PFKFB1 (110078619); 6-phosphofructo-2-kinase / fructose-2,6-biphosphatase 2: PFKFB2 (110070247); 6-phosphofructo-2-kinase / fructose-2,6-biphosphatase 4: PFKFB4 (110080635).
* D-Fructose => D-Fructose 1-phosphate. ATP + D-Fructose <=> ADP + D-Fructose 1-phosphate (R00866, EC 2.7.1.3). Catalysed by ketohexokinase: KHK (110086983).
* D-Fructose 1-phosphate <=> Glycerone phosphate + D-Glyceraldehyde (R02568, EC 4.1.2.13). Catalysed by fructose-bisphosphate aldolase, class I: ALDOB, ALDOA, ALDOC.
* D-Glyceraldehyde => D-Glyceraldehyde 3-phosphate. ATP + D-Glyceraldehyde <=> ADP + D-Glyceraldehyde 3-phosphate (R01059, EC 2.7.1.28). Catalysed by triose/dihydroxyacetone kinase / FAD-AMP lyase (cyclizing): TKFC (110078319).
* beta-D-Fructose 2,6-bisphosphate => beta-D-Fructose 6-phosphate. beta-D-Fructose 2,6-bisphosphate + H2O <=> beta-D-Fructose 6-phosphate + Orthophosphate (R02731, EC 3.1.3.46). Catalysed by 6-phosphofructo-2-kinase / fructose-2,6-biphosphatase 3: PFKFB3; fructose-2,6-bisphosphatase: TIGAR.
* D-Sorbitol <=> D-Fructose. D-Sorbitol + NAD+ <=> D-Fructose + NADH + H+ (R00875, EC 1.1.1.14). Catalysed by L-iditol 2-dehydrogenase: SORD (110086859).
* D-Sorbitol <=> alpha-D-Glucose. D-Sorbitol + NADP+ <=> alpha-D-Glucose + NADPH + H+ (R01787, EC 1.1.1.21). Catalysed by aldehyde reductase: 110088824.
* L-Fucose => L-Fucose 1-phosphate. ATP + L-Fucose <=> ADP + L-Fucose 1-phosphate (R03161, EC 2.7.1.52). Catalysed by fucokinase: FCSK (110081311).
* L-Fucose 1-phosphate <=> GDP-L-fucose. GTP + L-Fucose 1-phosphate <=> Diphosphate + GDP-L-fucose (R01951, EC 2.7.7.30). Catalysed by fucose-1-phosphate guanylyltransferase: FPGT (110079520).
* L-Fucose => L-Fucono-1,5-lactone. L-Fucose + NAD+ <=> L-Fucono-1,5-lactone + NADH + H+ (R08926, EC 1.1.1.122). Catalysed by D-threo-aldose 1-dehydrogenase: 110078579.
* L-Fuconate => 2-Dehydro-3-deoxy-L-fuconate. L-Fuconate <=> 2-Dehydro-3-deoxy-L-fuconate + H2O (R03688, EC 4.2.1.68). Catalysed by L-fuconate dehydratase: ENOSF1 (110079429).

[Modules complete in this genome]
* GDP-L-Fuc biosynthesis, GDP-Man => GDP-L-Fuc (M01016)
* GDP-Man biosynthesis, Man => GDP-Man (M01015)
* GDP-Man biosynthesis, Fru-6P => GDP-Man (M01000)
